EMBL GEMs Ekhidna lutea DSM 19307: Methylglyoxal Metabolism
Organism: Ekhidna lutea DSM 19307
3 reactions and 4 genes.
The model file names no subsystems; reactions are grouped by the subsystem or pathway that their identifiers have in BiGG, VMH, KEGG or MetaCyc, so a group may be only a fragment of its pathway.

1. Hydroxyacylglutathione hydrolase (GLYOX), EC 3.1.2.6
   H2O + (R)-S-Lactoylglutathione => Reduced glutathione + H+ + D-Lactate  (cytosol)
   Genes: WP_089354895.1 or WP_089355812.1 or WP_089356523.1

2. Methylglyoxal synthase (MGSA), EC 4.2.3.3
   Dihydroxyacetone phosphate => Methylglyoxal + Phosphate  (cytosol)
   Genes: none (spontaneous)

3. Aldose reductase (methylglyoxal) (ALR2), EC 1.1.1.-
   H+ + Methylglyoxal + NADPH => Acetol + NADP+  (cytosol)
   Genes: WP_089357521.1

Genes: WP_089357521.1, WP_089354895.1, WP_089355812.1, WP_089356523.1